Cellular respiration > oxidative phosphorylation > ATP synthase complex > membrane MF0 subcomplex > subunit g
Arabidopsis thaliana, MapMan bin assignment (MapMan store resource 532)

Identifier: 2.4.6.1.7
Parent bin: Cellular respiration > oxidative phosphorylation > ATP synthase complex > membrane MF0 subcomplex

Genes assigned to this bin (3):
- AT2G19680 (Mitochondrial ATP synthase subunit G protein)
- AT4G26210 (Mitochondrial ATP synthase subunit G protein)
- AT4G29480 (Mitochondrial ATP synthase subunit G protein)
